One subsystem of 10089 (GEMsforTrophicLevels), a genome-scale metabolic model of Mus caroli: 22 reactions and 11 genes.

1. HMR_1174, EC 2.3.1.16, 1.1.1.211
   3-oxo-10(R)-hydroxy-octadeca-(6E,8E,12Z)-trienoate + CoA => 8(R)-hydroxy-hexadeca-(4E,6E,10Z)-trienoate + acetyl-CoA  (mitochondria)
   Genes: Acaa2 [MGP_CAROLIEiJ_G0022402] and Hadha [MGP_CAROLIEiJ_G0027052] and Hadhb [MGP_CAROLIEiJ_G0027053]
   Evidence: PMID 11356170

2. HMR_1175, EC 1.3.3.6
   8(R)-hydroxy-hexadeca-(4E,6E,10Z)-trienoate + O2 => 8(R)-hydroxy-hexadeca-(2E,4E,6E,10Z)-tetraenoate + H2O2  (mitochondria)
   Genes: Acox1 [MGP_CAROLIEiJ_G0017434] or Acox3 [MGP_CAROLIEiJ_G0027149]
   Evidence: PMID 11356170

3. HMR_1176, EC 1.3.1.34
   8(R)-hydroxy-hexadeca-(2E,4E,6E,10Z)-tetraenoate + H+ + NADPH => 8(R)-hydroxy-hexadeca-(2E,6E,10Z)-trienoate + NADP+  (mitochondria)
   Genes: Decr2 [MGP_CAROLIEiJ_G0021270] or Decr1 [MGP_CAROLIEiJ_G0025827]
   Evidence: PMID 11356170

4. HMR_1177, EC 4.2.1.17
   8(R)-hydroxy-hexadeca-(2E,6E,10Z)-trienoate + H2O => 3(S),8(R)-dihydroxy-(6E,10Z)-hexadecadienoate  (mitochondria)
   Genes: Ehhadh [MGP_CAROLIEiJ_G0020596] and Hadha [MGP_CAROLIEiJ_G0027052] and Echs1 [MGP_CAROLIEiJ_G0030631]
   Evidence: PMID 11356170

5. HMR_1178, EC 1.1.1.35, 1.1.1.211
   3(S),8(R)-dihydroxy-(6E,10Z)-hexadecadienoate + NAD+ => 3-oxo-8(R)-hydroxy-hexadeca-(6E,10Z)-dienoate + H+ + NADH  (mitochondria)
   Genes: Hadh [MGP_CAROLIEiJ_G0025638] and Hadha [MGP_CAROLIEiJ_G0027052] and Hsd17b10 [MGP_CAROLIEiJ_G0033496]
   Evidence: PMID 11356170

6. HMR_1179, EC 2.3.1.16, 1.1.1.211
   3-oxo-8(R)-hydroxy-hexadeca-(6E,10Z)-dienoate + CoA => 6(R)-hydroxy-tetradeca-(4E,8Z)-dienoate + acetyl-CoA  (mitochondria)
   Genes: Acaa2 [MGP_CAROLIEiJ_G0022402] and Hadha [MGP_CAROLIEiJ_G0027052] and Hadhb [MGP_CAROLIEiJ_G0027053]
   Evidence: PMID 11356170

7. HMR_1180, EC 1.3.3.6
   6(R)-hydroxy-tetradeca-(4E,8Z)-dienoate + O2 => 6(R)-hydroxy-tetradeca-(2E,4E,8Z)-trienoate + H2O2  (mitochondria)
   Genes: Acox1 [MGP_CAROLIEiJ_G0017434] or Acox3 [MGP_CAROLIEiJ_G0027149]
   Evidence: PMID 11356170

8. HMR_1181, EC 1.3.1.34
   6(R)-hydroxy-tetradeca-(2E,4E,8Z)-trienoate + H+ + NADPH <=> 6(R)-hydroxy-tetradeca-(2E,8Z)-dienoate + NADP+  (mitochondria)
   Genes: Decr2 [MGP_CAROLIEiJ_G0021270] or Decr1 [MGP_CAROLIEiJ_G0025827]
   Evidence: PMID 11356170

9. HMR_1182, EC 4.2.1.17
   6(R)-hydroxy-tetradeca-(2E,8Z)-dienoate + H2O => 3(S),6(R)-dihydroxy-tetradec-(8Z)-enoate  (mitochondria)
   Genes: Ehhadh [MGP_CAROLIEiJ_G0020596] and Hadha [MGP_CAROLIEiJ_G0027052] and Echs1 [MGP_CAROLIEiJ_G0030631]
   Evidence: PMID 11356170

10. HMR_1183, EC 1.1.1.35, 1.1.1.211
   3(S),6(R)-dihydroxy-tetradec-(8Z)-enoate + NAD+ => 3-oxo-6(R)-hydroxy-tetradec-8-cis-enoate + H+ + NADH  (mitochondria)
   Genes: Hadh [MGP_CAROLIEiJ_G0025638] and Hadha [MGP_CAROLIEiJ_G0027052] and Hsd17b10 [MGP_CAROLIEiJ_G0033496]
   Evidence: PMID 11356170

11. HMR_1184, EC 2.3.1.16, 1.1.1.211
   3-oxo-6(R)-hydroxy-tetradec-8-cis-enoate + CoA => 4(R)-hydroxy-dodec-(6Z)-enoate + acetyl-CoA  (mitochondria)
   Genes: Acaa2 [MGP_CAROLIEiJ_G0022402] and Hadha [MGP_CAROLIEiJ_G0027052] and Hadhb [MGP_CAROLIEiJ_G0027053]
   Evidence: PMID 11356170

12. HMR_1221, EC 2.3.1.16, 1.1.1.211
   3-oxo-8(S)-hydroxy-hexadeca-(6E,10Z)-dienoate + CoA <=> 6(S)-hydroxy-tetradeca-(4E,8Z)-dienoate + acetyl-CoA  (mitochondria)
   Genes: Acaa2 [MGP_CAROLIEiJ_G0022402] and Hadha [MGP_CAROLIEiJ_G0027052] and Hadhb [MGP_CAROLIEiJ_G0027053]
   Evidence: PMID 11356170

13. HMR_1223, EC 1.3.3.6
   6(S)-hydroxy-tetradeca-(4E,8Z)-dienoate + O2 => 6(S)-hydroxy-tetradeca-(2E,4E,8Z)-trienoate + H2O2  (mitochondria)
   Genes: Acox1 [MGP_CAROLIEiJ_G0017434] or Acox3 [MGP_CAROLIEiJ_G0027149]
   Evidence: PMID 11356170

14. HMR_1222, EC 1.3.1.34
   6(S)-hydroxy-tetradeca-(2E,4E,8Z)-trienoate + H+ + NADPH <=> 6(S)-hydroxy-tetradeca-(2E,8Z)-dienoate + NADP+  (mitochondria)
   Genes: Decr2 [MGP_CAROLIEiJ_G0021270] or Decr1 [MGP_CAROLIEiJ_G0025827]
   Evidence: PMID 11356170

15. HMR_1224, EC 4.2.1.17
   6(S)-hydroxy-tetradeca-(2E,8Z)-dienoate + H2O => 3(S),6(S)-dihydroxy-tetradec-(8Z)-enoate  (mitochondria)
   Genes: Ehhadh [MGP_CAROLIEiJ_G0020596] and Hadha [MGP_CAROLIEiJ_G0027052] and Echs1 [MGP_CAROLIEiJ_G0030631]
   Evidence: PMID 11356170

16. HMR_1225, EC 1.1.1.35, 1.1.1.211
   3(S),6(S)-dihydroxy-tetradec-(8Z)-enoate + NAD+ => 3-oxo-6(S)-hydroxy-tetradec-(8Z)-enoate + H+ + NADH  (mitochondria)
   Genes: Hadh [MGP_CAROLIEiJ_G0025638] and Hadha [MGP_CAROLIEiJ_G0027052] and Hsd17b10 [MGP_CAROLIEiJ_G0033496]
   Evidence: PMID 11356170

17. HMR_1226, EC 2.3.1.16, 1.1.1.211
   3-oxo-6(S)-hydroxy-tetradec-(8Z)-enoate + CoA => 4(S)-hydroxy-dodec-(6Z)-enoate + acetyl-CoA  (mitochondria)
   Genes: Acaa2 [MGP_CAROLIEiJ_G0022402] and Hadha [MGP_CAROLIEiJ_G0027052] and Hadhb [MGP_CAROLIEiJ_G0027053]
   Evidence: PMID 11356170

18. HMR_1216, EC 2.3.1.16, 1.1.1.211
   3-oxo-10(S)-hydroxy-octadeca-(6E,8E,12Z)-trienoate + CoA => 8(S)-hydroxy-hexadeca-(4E,6E,10Z)-trienoate + acetyl-CoA  (mitochondria)
   Genes: Acaa2 [MGP_CAROLIEiJ_G0022402] and Hadha [MGP_CAROLIEiJ_G0027052] and Hadhb [MGP_CAROLIEiJ_G0027053]
   Evidence: PMID 11356170

19. HMR_1217, EC 1.3.3.6
   8(S)-hydroxy-hexadeca-(4E,6E,10Z)-trienoate + O2 => 8(S)-hydroxy-hexadeca-(2E,4E,6E,10Z)-tetraenoate + H2O2  (mitochondria)
   Genes: Acox1 [MGP_CAROLIEiJ_G0017434] or Acox3 [MGP_CAROLIEiJ_G0027149]
   Evidence: PMID 11356170

20. HMR_1218, EC 1.3.1.34
   8(S)-hydroxy-hexadeca-(2E,4E,6E,10Z)-tetraenoate + H+ + NADPH => 8(S)-hydroxy-hexadeca-(2E,6E,10Z)-trienoate + NADP+  (mitochondria)
   Genes: Decr2 [MGP_CAROLIEiJ_G0021270] or Decr1 [MGP_CAROLIEiJ_G0025827]
   Evidence: PMID 11356170

21. HMR_1219, EC 4.2.1.17
   3(S),8(S)-dihydroxy-(6E,10Z)-hexadecadienoate <=> 8(S)-hydroxy-hexadeca-(2E,6E,10Z)-trienoate + H2O  (mitochondria)
   Genes: Ehhadh [MGP_CAROLIEiJ_G0020596] and Hadha [MGP_CAROLIEiJ_G0027052] and Echs1 [MGP_CAROLIEiJ_G0030631]
   Evidence: PMID 11356170

22. HMR_1220, EC 1.1.1.35, 1.1.1.211
   3(S),8(S)-dihydroxy-(6E,10Z)-hexadecadienoate + NAD+ <=> 3-oxo-8(S)-hydroxy-hexadeca-(6E,10Z)-dienoate + H+ + NADH  (mitochondria)
   Genes: Hadh [MGP_CAROLIEiJ_G0025638] and Hadha [MGP_CAROLIEiJ_G0027052] and Hsd17b10 [MGP_CAROLIEiJ_G0033496]
   Evidence: PMID 11356170

Genes: Acaa2, Hadha, Hadhb, Acox1, Acox3, Decr2, Decr1, Ehhadh, Echs1, Hadh, Hsd17b10

Subsystem: Beta oxidation of poly-unsaturated fatty acids (mitochondrial)